Pyruvate fermentation to lactate in Alteribacter keqinensis

Class: Fermentation. Proteins placed by automatic annotation (unreviewed entries).

Sub-pathway: (S)-lactate from pyruvate
Step 1 of 1: L-lactate dehydrogenase (EC 1.1.1.27). Genes: ldh (EBO34_02895, A0A3M7TWY7)
  (S)-lactate + NAD(+) = pyruvate + NADH + H(+) [RHEA:23444]
